Lagging strand synthesis

Organism: Triticum timopheevii subsp. timopheevii
Source: Plant Reactome R-TTI-9675885

Inferred computationally, by protein orthology, from the curated rice pathway; names of forms and residue numbers follow that pathway's proteins.

Part of: DNA strand Elongation

Steps in order:

Step 1: Formation of Okazaki fragments
Inputs: Processive complex
Outputs: Processive complex:Okazaki fragment
Takes place in: nucleoplasm
Enzyme or catalyst: DNA polymerase delta tetramer, DNA-directed DNA polymerase activity (EC 2.7.7.7)
Where:
  Processive complex = complex of DNA polymerase delta tetramer, RNA primer:DNA primer:origin duplex:PCNA homotrimer
  DNA polymerase delta tetramer = complex of Homologues of POLD1, Homologues of POLD2, Tritim_EIv0.3_0482670, Homologues of POLD4
  Homologues of POLD1 = any of Tritim_EIv0.3_0703730, Tritim_EIv0.3_0842170
  Homologues of POLD2 = any of Tritim_EIv0.3_1018280, Tritim_EIv0.3_0897190
  Homologues of POLD4 = any of Tritim_EIv0.3_1105430, Tritim_EIv0.3_1105400, Tritim_EIv0.3_0981990, Tritim_EIv0.3_1105410
  RNA primer:DNA primer:origin duplex:PCNA homotrimer = complex of RNA primer:origin duplex:DNA primer, PCNA homotrimer
  RNA primer:origin duplex:DNA primer = complex of DNA primer, RNA primer:origin duplex:DNA polymerase alpha:primase complex
  RNA primer:origin duplex:DNA polymerase alpha:primase complex = complex of RNA primer, origin of replication, DNA polymerase alpha:primase
  DNA polymerase alpha:primase = complex of Homologues of POLA1, Homologues of POLA2, Homologues of POLA3, Ghost homologue of POLA4
  Homologues of POLA1 = any of Tritim_EIv0.3_0640280, Tritim_EIv0.3_0537820, Tritim_EIv0.3_0537830, Tritim_EIv0.3_0640300
  Homologues of POLA2 = any of Tritim_EIv0.3_1607640, Tritim_EIv0.3_1468980
  Homologues of POLA3 = any of Tritim_EIv0.3_0385670, Tritim_EIv0.3_0253210
  PCNA homotrimer = complex of 3 Homologues of PCNA
  Homologues of PCNA = any of Tritim_EIv0.3_1354770, Tritim_EIv0.3_1362270, Tritim_EIv0.3_1056160, Tritim_EIv0.3_0401690, Tritim_EIv0.3_1243870, Tritim_EIv0.3_0269710
  Processive complex:Okazaki fragment = complex of Processive complex, Okazaki fragment
Follows, from another pathway: Formation of Processive complex (in Leading strand synthesis)
Followed by: step 2

Step 2: Formation of Flap intermediate
Inputs: Processive complex:Okazaki fragment
Outputs: Processive complex:Okazaki fragment:Flap
Takes place in: nucleoplasm
Where:
  Processive complex:Okazaki fragment:Flap = complex of Processive complex:Okazaki fragment, Flap
Followed by: step 3

Step 3: Binding of RPA to the Flap
Inputs: RPA-C + Processive complex:Okazaki fragment:Flap
Outputs: Processive complex:Okazaki fragment:Flap:RPA heterotrimer
Takes place in: nucleoplasm
Where:
  RPA-C = complex of Ghost homologue of RPA3, Homologues of RPA1C, Homologues of RPA2C
  Homologues of RPA1C = any of Tritim_EIv0.3_0008410, Tritim_EIv0.3_1188730, Tritim_EIv0.3_1172750, Tritim_EIv0.3_0022350, Tritim_EIv0.3_0020150, Tritim_EIv0.3_1191170
  Homologues of RPA2C = any of Tritim_EIv0.3_1464760, Tritim_EIv0.3_1602750
  Processive complex:Okazaki fragment:Flap:RPA heterotrimer = complex of Processive complex:Okazaki fragment:Flap, RPA-C

Genes (31): Tritim_EIv0.3_0008410, Tritim_EIv0.3_0020150, Tritim_EIv0.3_0022350, Tritim_EIv0.3_0253210, Tritim_EIv0.3_0269710, Tritim_EIv0.3_0385670, Tritim_EIv0.3_0401690, Tritim_EIv0.3_0482670, Tritim_EIv0.3_0537820, Tritim_EIv0.3_0537830, Tritim_EIv0.3_0640280, Tritim_EIv0.3_0640300, Tritim_EIv0.3_0703730, Tritim_EIv0.3_0842170, Tritim_EIv0.3_0897190, Tritim_EIv0.3_0981990, Tritim_EIv0.3_1018280, Tritim_EIv0.3_1056160, Tritim_EIv0.3_1105400, Tritim_EIv0.3_1105410, Tritim_EIv0.3_1105430, Tritim_EIv0.3_1172750, Tritim_EIv0.3_1188730, Tritim_EIv0.3_1191170, Tritim_EIv0.3_1243870, Tritim_EIv0.3_1354770, Tritim_EIv0.3_1362270, Tritim_EIv0.3_1464760, Tritim_EIv0.3_1468980, Tritim_EIv0.3_1602750, Tritim_EIv0.3_1607640